# Cytoskeleton organisation > microfilament network > actin filament protein

Organism: Lolium perenne
Source: MapMan bin assignment (PLAZA 5.0)

Genes assigned to this bin (7):
- V3.Lp_chr5_0G7334
- V3.Lp_chr1_0G496
- V3.Lp_chr4_0G1852
- V3.Lp_chr1_0G16208
- V3.Lp_chr1_0G9804
- V3.Lp_chr4_0G6774
- V3.Lp_chr3_0G20318

Identifier: 20.2.1
Parent bin: Cytoskeleton organisation > microfilament network
